Protein glycosylation in Ornithinimicrobium pratense

Class: Protein modification. Proteins placed by automatic annotation (unreviewed entries).

Other members. Genes: FY030_02330 (A0A5J6V212)
